Organism: Candidatus Methanoliparum sp. LAM-1, genome GCF_020885915.1 (Euryarchaeota); 19 of 24 orthologous groups of one pathway present.

- CysG, Uroporphyrinogen-III C-methyltransferase (COG0007; EC 2.1.1.107): LPC15_RS03395 (WP_229235313.1, 236 aa)
- CobF, Precorrin-2 methylase (COG2243; EC 2.1.1.130): LPC15_RS03200 (WP_229235275.1, 205 aa)
- CobJ, Precorrin-3B methylase (COG1010; EC 2.1.1.131): LPC15_RS03720 (WP_229234037.1, 248 aa)
- CobM, Precorrin-4 methylase (COG2875; EC 2.1.1.133;EC 2.1.1.271): LPC15_RS03195 (WP_229235274.1, 240 aa)
- CobL, Precorrin-6B methylase 1 (COG2241; EC 2.1.1.132): LPC15_RS03735 (WP_229234040.1, 194 aa)
- CobL, Precorrin-6B methylase 2 (COG2242; EC 2.1.1.132): LPC15_RS03205 (WP_229235276.1, 326 aa)
- CobH, Precorrin-8X methylmutase CbiC/CobH (COG2082; EC 5.4.99.61): LPC15_RS03725 (WP_229234038.1, 205 aa)
- CobB, Cobyrinic acid a,c-diamide synthase (COG1797; EC 6.3.5.9;EC6.3.5.11): LPC15_RS01010 (WP_229234849.1, 458 aa), LPC15_RS03130 (WP_229235261.1, 433 aa)
- CobN, Cobalamin biosynthesis protein CobN, Mg-chelatase (COG1429; EC 6.6.1.2): LPC15_RS06295 (WP_229234517.1, 136 aa), LPC15_RS06330 (WP_229234524.1, 1275 aa), LPC15_RS06405 (WP_229234538.1, 1347 aa)
- BtuR, ATP:corrinoid adenosyltransferase (COG2109; EC 2.5.1.17): LPC15_RS04540 (WP_229234196.1, 181 aa)
- CobQ, Cobyric acid synthase (COG1492; EC 6.3.5.10): LPC15_RS06130 (WP_229234485.1, 484 aa)
- CbiB, Cobalamin biosynthesis protein CobD/CbiB (COG1270; EC 6.3.1.10): LPC15_RS06140 (WP_229234487.1, 318 aa)
- CobY, GTP:adenosylcobinamide-phosphate guanylyltransferase (COG2266; EC 2.7.7.62): LPC15_RS03710 (WP_229234035.1, 226 aa)
- CobS, Cobalamin synthase CobS (adenosylcobinamide-GDP ribazoletransferase) (COG0368; EC 2.7.8.26): LPC15_RS03705 (WP_229234034.1, 243 aa)
- SirB, Sirohydrochlorin ferrochelatase (COG2138; EC 4.99.1.3): LPC15_RS01980 (WP_229235036.1, 129 aa)
- CbiG, Cobalt-precorrin 5A hydrolase (COG2073; EC 3.7.1.12): LPC15_RS03715 (WP_229234036.1, 228 aa)
- CbiD, Cobalt-precorrin-5B methyltransferase (COG1903; EC 2.1.1.195): LPC15_RS03730 (WP_229234039.1, 290 aa)
- CobT, NaMN:DMB phosphoribosyltransferase (COG2038; EC 2.4.2.21): LPC15_RS05085 (WP_229234295.1, 352 aa)
- CbiZ, Adenosylcobinamide hydrolase (COG1865; EC 3.5.1.90): LPC15_RS04130 (WP_229234117.1, 187 aa)
Not found in this genome: CobK (COG2099), CobT2 (COG4547), PduO (COG2096), CobU (COG2087), CbiK (COG4822)

Pathway or system: Cobalamine/B12 biosynthesis.
